A KEGG organism pathway
Organism: Rothia dentocariosa (Prokaryotes > Bacteria > Actinomycetota > Rothia)
Genes are placed on KEGG's reference pathway by orthology. The organism may not use every step.

## Reaction sequence 1 (genes listed for only part of it)
1) D-Ribulose 5-phosphate + Formaldehyde => D-arabino-Hex-3-ulose 6-phosphate. Reaction R05338. No gene is listed for this step.
2) D-arabino-Hex-3-ulose 6-phosphate => D-Fructose 6-phosphate. Reaction R05339. No gene is listed for this step.
3) D-Fructose 6-phosphate => D-Fructose 1,6-bisphosphate. ATP + D-Fructose 6-phosphate <=> ADP + D-Fructose 1,6-bisphosphate (R00756, EC 2.7.1.11). Catalysed by ATP-dependent phosphofructokinase / diphosphate-dependent phosphofructokinase: HMPREF0733_10351.
4) D-Fructose 1,6-bisphosphate <=> D-Glyceraldehyde 3-phosphate. D-Fructose 1,6-bisphosphate <=> Glycerone phosphate + D-Glyceraldehyde 3-phosphate (R01068, EC 4.1.2.13). Catalysed by fructose-bisphosphate aldolase, class II: fbaA (HMPREF0733_10798).

## Further reactions
  Glycine => L-Serine. 5,10-Methylenetetrahydrofolate + Glycine + H2O <=> Tetrahydrofolate + L-Serine (R00945, EC 2.1.2.1). Catalysed by glycine hydroxymethyltransferase: glyA (HMPREF0733_11350).
  2-Phospho-D-glycerate <=> Phosphoenolpyruvate. 2-Phospho-D-glycerate <=> Phosphoenolpyruvate + H2O (R00658, EC 4.2.1.11). Catalysed by enolase 1/2/3: eno (HMPREF0733_11367).
  Acetate <=> Acetyl phosphate. ATP + Acetate <=> ADP + Acetyl phosphate (R00315, EC 2.7.2.1). Catalysed by acetate kinase: ackA (HMPREF0733_10746).
  Acetyl phosphate <=> Acetyl-CoA. Acetyl-CoA + Orthophosphate <=> CoA + Acetyl phosphate (R00230, EC 2.3.1.8). Catalysed by phosphate acetyltransferase: pta (HMPREF0733_10759).
  Acetate <=> Acetyl-CoA. ATP + Acetate + CoA <=> AMP + Diphosphate + Acetyl-CoA (R00235, EC 6.2.1.1). Catalysed by acetyl-CoA synthetase: HMPREF0733_11149.
  D-Fructose 1,6-bisphosphate => D-Fructose 6-phosphate. D-Fructose 1,6-bisphosphate + H2O <=> D-Fructose 6-phosphate + Orthophosphate (R00762, EC 3.1.3.11). Catalysed by fructose-1,6-bisphosphatase II: glpX (HMPREF0733_11393).
  L-Serine => 5,10-Methylenetetrahydromethanopterin. L-Serine + 5,6,7,8-Tetrahydromethanopterin <=> 5,10-Methylenetetrahydromethanopterin + Glycine + H2O (R09099, EC 2.1.2.1). Catalysed by glycine hydroxymethyltransferase: glyA.
  2-Phospho-D-glycerate <=> 3-Phospho-D-glycerate (R01518, EC 5.4.2.11). Catalysed by 2,3-bisphosphoglycerate-dependent phosphoglycerate mutase: gpmA (HMPREF0733_11263).

The pathway described above: Methane metabolism - Rothia dentocariosa
KEGG pathway rdn00680
Class: Metabolism > Energy metabolism
